Tricarboxylic acid cycle in Treponema porcinum

Class: Carbohydrate metabolism. Proteins placed by automatic annotation (unreviewed entries).

Sub-pathway: (S)-malate from fumarate
Step 1 of 1: fumarate hydratase (EC 4.2.1.2). Genes: fumC (SAMN02745149_01944, A0A1T4MDU9)
  (S)-malate = fumarate + H2O [RHEA:12460]

Sub-pathway: isocitrate from oxaloacetate
Step 1 of 2: citrate synthase (unknown stereospecificity) (EC 2.3.3.16); citrate (Si)-synthase (EC 2.3.3.1). Genes: SAMN02745149_01422 (A0A1T4L2S0)
  oxaloacetate + acetyl-CoA + H2O = citrate + CoA + H(+) [RHEA:16845]
